Tetrahydrofolate interconversion in Parastrongyloides trichosuri

Class: One-carbon metabolism. Proteins placed by automatic annotation (unreviewed entries).

Member: glycine hydroxymethyltransferase (EC 2.1.2.1). Genes: A0A0N4ZIH0
  (6R)-5,10-methylene-5,6,7,8-tetrahydrofolate + glycine + H2O = (6S)-5,6,7,8-tetrahydrofolate + L-serine [RHEA:15481]
Member: methylenetetrahydrofolate reductase (NADPH) (EC 1.5.1.53); methylenetetrahydrofolate reductase [NAD(P)H] (EC 1.5.1.20). Genes: A0A0N4Z4M7
  (6S)-5-methyl-5,6,7,8-tetrahydrofolate + NADP(+) = (6R)-5,10-methylene-5,6,7,8-tetrahydrofolate + NADPH + H(+) [RHEA:19817]
Member: methenyltetrahydrofolate cyclohydrolase (EC 3.5.4.9); formate--tetrahydrofolate ligase (EC 6.3.4.3). Genes: A0A0N4ZFX3
  (6R)-5,10-methenyltetrahydrofolate + H2O = (6R)-10-formyltetrahydrofolate + H(+) [RHEA:23700]
  (6S)-5,6,7,8-tetrahydrofolate + formate + ATP = (6R)-10-formyltetrahydrofolate + ADP + phosphate [RHEA:20221]
